Campylobacter jejuni 11168H/araE
================================

Carbohydrate-active enzymes of this genome, by CAZy family (locus or protein name [GenBank protein]).
Taxonomy ID: 197
Lineage: cellular organisms; Bacteria; Pseudomonadati; Campylobacterota; Epsilonproteobacteria; Campylobacterales; Campylobacteraceae; Campylobacter
Glycoside Hydrolases (GH) in 3 proteins; GlycosylTransferases (GT) in 26 proteins; Carbohydrate Esterases (CE) in 1 proteins; Carbohydrate-Binding Modules (CBM) in 1 proteins

GH23
  CGZ68_04200 [ASQ32076.1]
GH23+CBM50
  CGZ68_03225 [ASQ31913.1]
GHnc
  CGZ68_07615 [ASQ32684.1]
GT2
  CGZ68_07155 [ASQ32605.1]
  CGZ68_05715 [ASQ32348.1]
  CGZ68_07185 [ASQ32610.1]
  CGZ68_05670 [ASQ32340.1]
  CGZ68_05680 [ASQ32342.1]
  CGZ68_05630 [ASQ32332.1]
  CGZ68_05685 [ASQ32343.1]
  CGZ68_07175 [ASQ32608.1]
GT2+GT2
  CGZ68_05665 [ASQ32339.1]
GT4
  CGZ68_05625 [ASQ32331.1]
  CGZ68_05635 [ASQ32333.1]
  CGZ68_07145 [ASQ32603.1]
  CGZ68_05615 [ASQ32329.1]
GT9
  CGZ68_05655 (WaaC) [ASQ32337.1]
  CGZ68_05720 (WaaF) [ASQ32349.1]
GT19
  CGZ68_01390 [ASQ31583.1]
GT28
  CGZ68_05180 (MurG) [ASQ32252.1]
GT30
  CGZ68_03525 [ASQ31966.1]
GT32
  CGZ68_05675 [ASQ32341.1]
GT42
  CGZ68_05690 [ASQ32344.1]
GT51
  CGZ68_02540 [ASQ31788.1]
GT66
  CGZ68_05620 [ASQ32330.1]
GT82
  CGZ68_05705 [ASQ32347.1]
GT119
  CGZ68_06390 [ASQ32474.1]
  CGZ68_05175 (FtsW) [ASQ32251.1]
GTnc
  CGZ68_06550 (PseG) [ASQ32501.1]
CE11
  CGZ68_00660 [ASQ31445.1]